Reactions with no subsystem in Staphylococcus roterodami
Subsystem of 2699836.3 (emmamglass/ProbioticsAndWomensHealth), a genome-scale metabolic model of Staphylococcus roterodami. It holds 99 reactions and 122 genes.
The model names genes by KEGG entries, such as sau:SA0162. These are probably homologs, not this organism's own genes.

reaction | equation | compartment | EC | gene rule | PMID
rxn32956_c: 2-Propyn-1-al:NAD+ oxidoreductase | 2-Propyn-1-al + H2O + NAD <-> Propynoate + NADH + 2 H+ | cytosol | 1.2.1.3 | sau:SA0162 or suh:SAMSHR1132_17650 or suh:SAMSHR1132_19450 | -
rxn16221_c: CTP:tRNA cytidylyltransferase | tRNA with a 3' cytidine + CTP <-> tRNA with a 3' CC + PPi + H+ | cytosol | 2.7.7.72 | suh:SAMSHR1132_12970 or dak:DaAHT2_2074 | -
rxn16223_c: ATP:tRNA adenylyltransferase | tRNA with a 3' CC + ATP <-> tRNA with a 3' CCA end + PPi + H+ | cytosol | 2.7.7.72 | suh:SAMSHR1132_12970 or dak:DaAHT2_2074 | -
rxn15882_c: ATP:N-acetyl-D-glucosamine 1-phosphotransferase | N-Acetyl-beta-D-glucosamine + ATP <-> 2-acetamido-2-deoxy-1-O-phosphonato-alpha-D-glucopyranose + ADP + H+ | cytosol | 2.7.1.162 | pmz:HMPREF0659_A5818 or metg:HT051_00430 | -
rxn33497_c: Fructokinase | ATP + D-Fructose <-> ADP + H+ + D-fructose-6-phosphate | cytosol | 2.7.1.1, 2.7.1.4 | suh:SAMSHR1132_18620 | -
rxn14132_c: [enzyme]-S-sulfanylcysteine:tRNA-uridine sulfurtransferase(ATP-hydrolysing) | tRNA uridine + C15812 + ATP <-> tRNA containing s2U + C15811 + PPi + AMP | cytosol | 2.8.1.4 | suh:SAMSHR1132_14580 | -
rxn26310_c: Pled | 2 GTP <-> cdiGMP + 2 PPi + 2 H+ | cytosol | 2.7.7.65 | emt:CPZ25_011810 or hmc:HYPMC_1121 or caby:Cabys_1654 or amyt:AMYT_0573 or gtl:EP073_00665 or mhor:MSHOH_2111 or cad:Curi_c28900 or tjr:TherJR_1765 or hmr:Hipma_0333 | -
rxn34626_c: (S)-2-Acetolactate pyruvate-lyase (carboxylating) | 2-Hydroxyethyl-ThPP + Pyruvate <-> (2S)-2-hydroxy-2-methyl-3-oxobutanoate + TPP | cytosol | 2.2.1.6 | sau:SA2008 or suh:SAMSHR1132_18760 or suh:SAMSHR1132_18770 | -
rxn31792_c: (S)-2-Aceto-2-hydroxybutanoate pyruvate-lyase (carboxylating) | 2-Oxobutyrate + 2-Hydroxyethyl-ThPP <-> 2-Aceto-2-hydroxybutanoate + TPP | cytosol | 2.2.1.6 | sau:SA2008 or suh:SAMSHR1132_18760 or suh:SAMSHR1132_18770 | -
rxn33391_c: 2-Acetolactate pyruvate-lyase (carboxylating) | Pyruvate + 2-Hydroxyethyl-ThPP <-> TPP + ALCTT | cytosol | 2.2.1.6 | sau:SA2008 or suh:SAMSHR1132_18760 or suh:SAMSHR1132_18770 | -
rxn20161_c: Malate Oxidase | O2 + L-Malate -> H2O2 + Oxaloacetate | cytosol | 1.1.3.3 | suh:SAMSHR1132_21930 or suh:SAMSHR1132_24220 | -
rxn31397_c: Methanol Hydrogen Peroxide Oxidoreductase | Methanol + H2O2 -> Formaldehyde + 2 H2O | cytosol | 1.11.1.21, 1.11.1.6, 1.11.1.7 | suh:SAMSHR1132_11790 or rsa:RSal33209_0845 | -
rxn01684_c: Purine-Nucleoside:Phosphate Ribosyltransferase | Purine + Ribose 1-phosphate -> Nebularine + Phosphate | cytosol | 2.4.2.1 | suh:SAMSHR1132_01120 or sau:SA1940 | -
rxn16334_c: menaquinol:O2 oxidoreductase (H+-transporting) | 2 Menaquinol + O2 <-> 2 mql7 + 2 H2O | cytosol | 1.10.3.12 | suh:SAMSHR1132_09080 or sau:SA0910 or suh:SAMSHR1132_09090 or sau:SA0911 | -
rxn31312_c: 2-oxoglutarate synthase | CO2 + H+ + Succinyl-CoA + Reducedferredoxin <-> CoA + 2-Oxoglutarate + Oxidizedferredoxin | cytosol | 1.2.7.3 | suh:SAMSHR1132_11330 or suh:SAMSHR1132_11320 | -
rxn02875_c: N-Acetylmuramoyl-Ala amidohydrolase | N-Acetylmuramoyl-Ala + H2O <-> N-Acetyl-D-muramoate + L-Alanine | cytosol | 3.5.1.28 | cdj:BFC22_03470 or bcy:Bcer98_3449 or lmo:lmo2558 or suh:SAMSHR1132_14680 or dca:Desca_0532 or tpz:Tph_c18470 or dfg:B0537_14065 | -
protein_rxn: Protein biosynthesis | 0.5 L-Alanine + 0.25 L-Arginine + 0.5 L-Asparagine + 0.5 L-Aspartate + 0.05 L-Cysteine + 0.25 L-Glutamine + 0.5 L-Glutamate + 0.5 Glycine + 0.05 L-Histidine + 0.5 L-Isoleucine + 0.5 L-Leucine + 0.5 L-Lysine + 0.25 L-Methionine + 0.5 L-Phenylalanine + 0.25 L-Proline + 0.5 L-Serine + 0.5 L-Threonine + 0.05 L-Tryptophan + 0.25 L-Tyrosine + 0.5 L-Valine + H2O + 20 ATP -> Protein biosynthesis + 20 ADP + 20 Phosphate | cytosol | - | - | -
biomass_GmNeg: Biomass Reaction | 0.4 Protein biosynthesis + 0.15 RNA transcription + 0.05 DNA replication + 0.05 Lipid + 0.2 Cofactor Pool + 20 H2O + 20 ATP -> Biomass + 20 ADP + 20 Phosphate | cytosol | - | - | -
rxn33241_c: O3-Acetyl-L-serine acetate-lyase (adding hydrogen sulfide) | H2S2O3 + O-Acetyl-L-serine + trdrd <-> Acetate + H+ + Sulfite + L-Cysteine + trdox | cytosol | 2.5.1.47, 2.5.1.49 | gfe:Gferi_06120 or sesp:BN6_39490 or pfla:Pflav_073950 or eth:CK496_01930 or suh:SAMSHR1132_04570 | -
rxn31408_c: Hydrogen Sulfide Nadp Oxidoreductase | 3 H2O + NADP + H2S <-> NADPH + 5 H+ + Sulfite | cytosol | - | suh:SAMSHR1132_24360 or btc:CT43_CH4777 | -
rxn32907_c: O-Succinylhomoserine (Thiol)-Lyase | L-Cysteine + O-Succinyl-L-homoserine -> Succinate + H+ + Cystathionine | cytosol | 2.5.1.48 | suh:SAMSHR1132_03320 | -
rxn06429_c: NADH:(quinone-acceptor) oxidoreductase | Vitamin K + NADH + H+ <-> Reduced Vitamin K + NAD | cytosol | 1.6.5.2 | asx:CDL62_16790 or bba:Bd2906 or vrm:44547418_01833 or aay:WYH_02791 or tmo:TMO_c0137 or swa:A284_10550 or pdh:B9T62_06150 | -
rxn06485_c: tRNA-guanine:queuine tRNA-ribosyltransferase | Base Q + tRNA guanine <-> tRNA queuine + Guanine | cytosol | 2.4.2.29 | psf:PSE_3210 or suh:SAMSHR1132_14750 | -
rxn14399_c: N-acyl-L-homoserine-lactone lactonohydrolase | N-Acyl-L-homoserine lactone + H2O <-> N-Acyl-L-homoserine + H+ | cytosol | 3.1.1.81 | psc:A458_10820 or suh:SAMSHR1132_07340 | -
rxn03264_c: Atp:L-Selenomethione S-Adenosyltransferase | Selenomethionine + H2O + ATP <-> Se-Adenosylselenomethionine + Phosphate + PPi + H+ | cytosol | 2.5.1.6 | sar:SAR1870 | -
rxn32605_c: dTDPglucose 4-epimerase | dTDPglucose <-> dTDP-galactose | cytosol | 5.1.3.2 | nid:NPIRD3C_0021 or dtm:BJL86_2650 or puv:PUV_23990 or baco:OXB_0094 or suh:SAMSHR1132_01040 or suh:SAMSHR1132_01360 | -
rxn15833_c: 2-dehydro-L-idonate:NADP+ 5-oxidoreductase | 2-Dehydro-D-galactonate + NADP <-> 2,5-diketo-D-gluconate + NADPH + H+ | cytosol | 1.1.1.274 | lps:LPST_C2373 or sma:SAVERM_1849 or suu:M013TW_2167 or gar:AOZ07_04790 | -
rxn14173_c: Nitrite:(acceptor) oxidoreductase | 2 Cytochrome c3+ + H2O + Nitrite <-> 2 Cytochrome c2+ + Nitrate + 3 H+ | cytosol | 1.7.99.4 | sac:SACOL2395 or sux:SAEMRSA15_22950 or suh:SAMSHR1132_22220 or mtu:Rv1736c | -
rxn16597_c: Nitrite:Nitrite Oxidoreductase | 3 Nitrite <-> H2O + H+ + Nitrate + 2 NO | cytosol | 1.7.6.1 | - | -
rxn03990_c: nitric oxide, NAD(P)H2:oxygen oxidoreductase | NADH + 2 O2 + 2 NO -> NAD + H+ + 2 Nitrate | cytosol | 1.14.12.17 | - | -
rxn31476_c: R05617_c | 14 Farnesylfarnesylgeraniol + 37 1-4-Dihydroxy-2-naphthoate <-> 47 2dmmq7 + 27 CO2 + 14 PPi + 135 H+ | cytosol | - | suh:SAMSHR1132_08900 | -
rxn15078_c: 6-Phospho-Beta-D-Glucosyl-(1->4)-D-Glucose 6-Phosphoglucohydrolase | cellobiose 6-phoshate + H2O <-> beta-D-Glucose + beta-D-Glucose 6-phosphate | cytosol | 3.2.1.86 | sac:SACOL0251 | -
rxn16581_c: GDP-mannose:D-Glc-beta-(1->4)-Glc-alpha-1-diphospho-ditrans,octacis-undecaprenol 3-alpha-mannosyltransferase | D-Glc-beta-(1->4)-Glc-alpha-1-diphospho-ditrans,octacis-undecaprenol + GDP-mannose <-> D-Man-alpha-(1->3)-D-Glc-beta-(1->4)-D-Glc-alpha-1-diphospho-ditrans,octacis-undecaprenol + GDP | cytosol | 2.4.1.252 | prd:F7984_04750 or fes:HER31_17020 | -
rxn37889_c: 1.3.1.10-RXN | Acyl-[acyl-carrier protein] + NADP <-> trans-2,3-Dehydroacyl-[acyl-carrier protein] + NADPH + H+ | cytosol | 1.3.1.10, 1.3.1.104, 1.3.1.39 | suh:SAMSHR1132_08580 | -
rxn34789_c: glutathione-disulfide reductase | NADH + H+ + Oxidized glutathione <-> NAD + 2 GSH | cytosol | 1.8.1.7 | llm:llmg_2331 | -
rxn32810_c: 3'(2'),5'-BISPHOSPHATE-NUCLEOTIDASE-RXN | H2O + Adenosine 3-5-bisphosphate -> Phosphate + AMP | cytosol | 3.1.3.7 | kst:KSMBR1_2007 or suh:SAMSHR1132_15540 or aae:aq_1630 or dat:HRM2_10850 | -
rxn34191_c: Acylphosphatase | H2O + 1,3-Bisphospho-D-glycerate -> Phosphate + H+ + 3-Phosphoglycerate | cytosol | 3.6.1.7 | suh:SAMSHR1132_12450 | -
rxn03372_c: ATP:adenylylsulfate 3'-phosphotransferase | ATP + Adenylylselenate <-> 3'-Phosphoadenylylselenate + ADP + H+ | cytosol | 2.7.1.25 | gur:Gura_3828 or aoz:HUE56_19560 or bju:BJ6T_83700 or pmob:HG718_01310 | -
rxn32425_c: Cyanoglycoside glucohydrolase | Cyanoglycoside + H2O <-> Cyanohydrin + D-Glucose | cytosol | 3.2.1.21 | mfol:DXT68_14260 | -
rxn06817_c: (5-L-Glutamyl)-Peptide:Se-Methylselenocysteine 5-Glutamyltransferase | Se-Methylselenocysteine + (5-L-Glutamyl)-peptide <-> 5-L-Glutamyl-Se-methylselenocysteine + Peptide | cytosol | 2.3.2.2 | suz:MS7_0195 | -
rxn31675_c: gamma-glutamyltranspeptidase family protein | Leukotriene C4 + H2O <-> LTD4 + 2-Aminoglutaric acid | cytosol | 2.3.2.2 | suz:MS7_0195 | -
rxn31443_c: Gamma Glutamyl Beta Aminopropiononitrile Amidohydrolase | 2-Aminoglutaric acid + H+ + L-3-Cyanoalanine -> gamma-Glutamyl-3-aminopropiononitrile + H2O + CO2 | cytosol | - | suz:MS7_0195 | -
rxn06522_c: Monocarboxylic acid amide amidohydrolase | Monocarboxylic acid amide + H2O <-> NH3 + Carboxylic acid | cytosol | 3.5.1.4 | vei:Veis_0353 or lagg:B0E33_10030 | -
rxn06741_c: Udp-N-Acetyl-D-Galactosamine:D-Glucuronyl-N-Acetyl-1,3-Beta-D-Galactosaminylproteoglycan Beta-1,4-N-Acetylgalactosaminyltransferase | D-Glucuronyl-N-acetyl-1,3-beta-D-galactosaminylproteoglycan + UDP-N-acetyl-D-galactosamine <-> N-Acetyl-beta-D-galactosaminyl-1,4-beta-D-glucuronyl-N-acetyl-1,3- beta-D-galactosaminylproteoglycan + UDP | cytosol | 2.4.1.175 | this:HZT40_01845 | -
rxn07241_c: Alpha-D-Glucuronate:N-Acetyl-Beta-D-Galactosaminyl-(1->4)-Beta-D-Glucuronosyl-Proteoglycan 3-Beta-Glucuronosyltransferase | N-Acetyl-beta-D-galactosaminyl-(1->4)-beta-D- glucuronosylproteoglycan + UDPglucuronate <-> beta-D-Glucuronosyl-(1->3)-N-acetyl-beta-D-galactosaminyl-(1->4)- beta-D-glucuronosylproteoglycan + UDP | cytosol | 2.4.1.226 | this:HZT40_01845 | -
rxn28381_c: Histidinol dehydrogenase | H2O + 2 NAD + L-Histidinol <-> 2 NADH + 3 H+ + L-Histidine | cytosol | 1.1.1.23 | saa:SAUSA300_2611 | -
rxn11684_c: Farnesyl-Diphosphate:Farnesyl-Diphosphate Farnesyltransferase (4,4'-Diapophytoene Forming) | 2 Farnesyldiphosphate -> Dehydrosqualene + 2 PPi + 2 H+ | cytosol | 2.5.1.96 | suj:SAA6159_02458 | -
rxn16536_c: 4,4'-Diapophytoene:Fad Oxidoreductase | (4E,6E,8E,10E,12E,14E,16E,18E,20E)-2,6,10,15,19,23-hexamethyltetracosa-2,4,6,8,10,12,14,16,18,20,22-undecaene + 4 FADH2 -> 4 FAD + Dehydrosqualene | cytosol | 1.3.8.2 | suj:SAA6159_02457 | -
rxn16520_c: UDP-N-acetyl-D-glucosamine:protein-O-beta-N-acetyl-D-glucosaminyl transferase | [Protein]-L-serine + UDP-N-acetylglucosamine <-> [Protein]-3-O-(N-acetyl-D-glucosaminyl)-L-serine + UDP | cytosol | 2.4.1.255 | cyc:PCC7424_2942 or dfs:HGD76_03640 | -
rxn11663_c: 4-(phosphonooxy)threonine:NAD oxidoreductase | NAD + 4-(Phosphonooxy)-threonine -> NADH + CO2 + 3-Amino-2-oxopropyl phosphate | cytosol | 1.1.1.262 | rhj:HZY79_12550 | -
rxn03282_c: rxn03282 | 5beta-Cholestane-3alpha,7alpha,26-triol + NAD <-> NADH + H+ + 3alpha,7alpha-Dihydroxy-5beta-cholestan-26-al | cytosol | 1.1.1.1 | reh:H16_B1699 or efa:EF0111 | -
rxn33557_c: 3alpha,7alpha-Dihydroxy-5beta-cholestan-26-al:NAD+ oxidoreductase | 3alpha,7alpha-Dihydroxy-5beta-cholestan-26-al + H2O + NAD <-> 3alpha,7alpha-Dihydroxy-5beta-cholestanate + NADH + 2 H+ | cytosol | 1.2.1.3 | sau:SA0162 or suh:SAMSHR1132_17650 or suh:SAMSHR1132_19450 | -
rxn35518_c: Aconitate Hydratase, Glyoxysome | Citrate <-> Isocitrate | cytosol | 4.2.1.3 | suh:SAMSHR1132_11940 | -
rxn31528_c: Protein N6 Octanoyl Lysine Sulfur Sulfurtransferase | 2 S + Protein N6-(octanoyl)lysine + S-Adenosyl-L-methionine <-> L-Methionine + H+ + 5'-Deoxyadenosine + Protein N6-(lipoyl)lysine | cytosol | - | sau:SA0785 | -
rxn03094_c: Glycodeoxycholate amidohydrolase | Glycodeoxycholate + H2O <-> Deoxycholate + Glycine | cytosol | 3.5.1.24 | cbf:CLI_2250 | -
rxn19210_c: ASPAROXO-RXN | Glyoxalate + L-Asparagine <-> Glycine + 2-Oxosuccinamate | cytosol | 2.6.1.- | - | -
rxn03095_c: Taurodeoxycholate amidohydrolase | Taurodeoxycholate + H2O <-> Taurine + Deoxycholate | cytosol | 3.5.1.24 | cbf:CLI_2250 | -
rxn35355_c: Glucose 6-Phosphate Dehydrogenase (G6P-A) | NADP + 6-O-phosphonato-alpha-D-glucopyranose <-> NADPH + H+ + 6-phospho-D-glucono-1-5-lactone | cytosol | 1.1.1.49 | suh:SAMSHR1132_13440 | -
rxn16485_c: UDP-glucose:ditrans,octacis-undecaprenyl-phosphate glucose phosphotransferase | (2Z,6Z,10Z,14Z,18Z,22Z,26Z,30Z,34E,38E)-3,7,11,15,19,23,27,31,35,39,43-undecamethyltetratetraconta-2,6,10,14,18,22,26,30,34,38,42-undecaen-1-yl phosphate + UDP-glucose <-> alpha-D-Glucopyranosyl-diphospho-ditrans,octacis-undecaprenol + UMP | cytosol | 2.7.8.31 | pbor:BSF38_00473 or bfs:BF9343_2695 | -
rxn35539_c: Dihydrolipoyllysine-Residue (2-Methylpropanoyl)Transferase, Isovaleryl-Coa Forming | S-(3-Methylbutanoyl)-dihydrolipoamide + CoA <-> Isovaleryl-CoA + Dihydrolipoamide | cytosol | 2.3.1.168 | suh:SAMSHR1132_13560 | -
rxn38078_c: Dihydrolipoamide Dehydrogenase | Dihydrolipoamide + NAD <-> NADH + H+ + Lipoamide | cytosol | 1.8.1.4 | suh:SAMSHR1132_13590 or sau:SA0946 | -
rxn38276_c: PYRUVATEDECARB-RXN | Lipoamide + Pyruvate + H+ -> S-Acetyldihydrolipoamide + CO2 | cytosol | 1.2.4.1 | suh:SAMSHR1132_09400 or suh:SAMSHR1132_09410 | -
rxn30541_c: 3-Methyl-2-Oxobutanoate:Lipoamide Oxidoreductase(Decarboxylating And Acceptor-2-Methylpropanoylating) | H+ + 3-Methyl-2-oxobutanoate + Lipoamide -> S-(2-Methylpropionyl)-dihydrolipoamide + CO2 | cytosol | 1.2.4.4 | suh:SAMSHR1132_13580 or suh:SAMSHR1132_13570 or sta:STHERM_c19760 | -
rxn31250_c: 2-oxoisovalerate dehydrogenase, putative / 3-methyl-2-oxobutanoate dehydrogenase, putative / branched-chain alpha-keto acid dehydrogenase E1 alpha subunit, putative | 2-Oxo-3-methylvalerate + H+ + Lipoamide <-> S-(2-Methylbutanoyl)-dihydrolipoamide + CO2 | cytosol | 1.2.4.4 | suh:SAMSHR1132_13580 or suh:SAMSHR1132_13570 or sta:STHERM_c19760 | -
rxn35537_c: Dihydrolipoyllysine-Residue (2-Methylpropanoyl)Transferase, 2-Methylbutanoyl-Coa Forming | CoA + S-(2-Methylbutanoyl)-dihydrolipoamide <-> 2-Methylbutyryl-CoA + Dihydrolipoamide | cytosol | 2.3.1.168 | suh:SAMSHR1132_13560 | -
rxn03272_c: 4-Carboxy-4-hydroxy-2-oxoadipate hydro-lyase | 4-Carboxy-4-hydroxy-2-oxoadipate <-> 4-Carboxy-2-oxo-3-hexenedioate + H2O | cytosol | 4.2.1.80 | ebw:BWG_0239 | -
rxn00909_c: Methylenetetrahydrofolate Reductase 1 (Mthfr1) | 5-10-Methylenetetrahydrofolate + FADH2 <-> FAD + 5-Methyltetrahydrofolate | cytosol | 1.5.1.20, 1.7.99.5 | - | -
dna_rxn: DNA replication | dATP + 0.5 dCTP + TTP + 0.5 dGTP + 4 ATP + H2O -> DNA replication + 4 ADP + 4 Phosphate + PPi | cytosol | - | - | -
rxn08202_c: CDP-Diacylglycerol pyrophostatase (n-C16:0) | CDP-1,2-dihexadecanoylglycerol + H2O <-> CMP + H+ + 1,2-dihexadecanoyl-sn-glycerol 3-phosphate | cytosol | 3.6.1.26 | - | -
rxn09065_c: Phosphatidate phosphatase (n-C16:0) | 1,2-dihexadecanoyl-sn-glycerol 3-phosphate + H2O <-> 1,2-Diacyl-sn-glycerol dihexadecanoyl + Phosphate + H+ | cytosol | 3.1.3.4 | - | -
rxn10280_c: palmitoyl-UDP-glucosyltransferase (monoglucosyl) | UDP-glucose + 1,2-Diacyl-sn-glycerol dihexadecanoyl <-> Monoglucosyl-1,2 dipalmitoylglycerol + UDP | cytosol | - | - | -
lipid_rxn: Lipid composition | 0.005 Phosphatidylglycerophosphate ditetradecanoyl + 0.005 Phosphatidylglycerophosphate dihexadecanoyl + 0.005 Diglucosyl-1,2 dipalmitoylglycerol + 0.005 Diglucosyl-1,2 dimyristoylglycerol + 0.005 Monoglucosyl-1,2 dimyristoylglycerol + 0.005 Phosphatidylglycerol dioctadecanoyl + 0.005 Monoglucosyl-1,2 dipalmitoylglycerol -> Lipid | cytosol | - | - | -
rxn10271_c: palmitoyl-UDP-glucosyltransferase (diglucosyl) | UDP-glucose + Monoglucosyl-1,2 dipalmitoylglycerol <-> UDP + Diglucosyl-1,2 dipalmitoylglycerol | cytosol | - | - | -
rxn09147_c: Phospholipase A2 (phosphatidate, n-C16:0) (periplasm) | H2O + 1,2-dihexadecanoyl-sn-glycerol 3-phosphate <-> 1-hexadecanoyl-sn-glycerol 3-phosphate + H+ + Palmitate | cytosol | 3.1.1.4 | - | -
rxn08799_c: Lysophospholipase L1 (2-acylglycerophosphotidate, n-C16:0) (periplasm) | H2O + 1-hexadecanoyl-sn-glycerol 3-phosphate <-> 2 H+ + Glycerol-3-phosphate + Palmitate | cytosol | 3.1.1.5 | - | -
rxn08818_c: Lysophospholipase L2 (2-acylglycerophosphotidate, n-C14:0) | 2-tetradecanoyl-sn-glycerol 3-phosphate + H2O <-> Myristic acid + 2 H+ + Glycerol-3-phosphate | cytosol | 3.1.1.5 | - | -
rxn09111_c: Phosphatidylglycerol synthase (n-C16:0) | Glycerol-3-phosphate + CDP-1,2-dihexadecanoylglycerol <-> CMP + Phosphatidylglycerophosphate dihexadecanoyl | cytosol | 2.7.8.5 | - | -
rxn09109_c: Phosphatidylglycerol synthase (n-C14:0) | CDP-1,2-ditetradecanoylglycerol + Glycerol-3-phosphate <-> CMP + Phosphatidylglycerophosphate ditetradecanoyl | cytosol | 2.7.8.5 | - | -
rxn08801_c: Lysophospholipase L1 (2-acylglycerophosphotidate, n-C18:0) (periplasm) | H2O + 1-octadecanoyl-sn-glycerol 3-phosphate <-> H+ + Glycerol-3-phosphate + ocdca | cytosol | 3.1.1.5 | - | -
rxn09149_c: Phospholipase A2 (phosphatidate, n-C18:0) (periplasm) | H2O + 1,2-dioctadecanoyl-sn-glycerol 3-phosphate <-> 1-octadecanoyl-sn-glycerol 3-phosphate + 2 H+ + ocdca | cytosol | 3.1.1.4 | - | -
rxn09124_c: Phospholipase A1 (phosphatidate, n-C14:0) (periplasm) | H2O + 1,2-ditetradecanoyl-sn-glycerol 3-phosphate <-> H+ + Myristic acid + 2-tetradecanoyl-sn-glycerol 3-phosphate | cytosol | 3.1.1.32 | - | -
rxn07429_c: L-lysine:oxygen 6-oxidoreductase (deaminating) | H2O + O2 + L-Lysine <-> NH3 + H2O2 + 2-Aminoadipate 6-semialdehyde | cytosol | 1.4.3.20 | - | -
rxn08307_c: CDP-diacylglycerol synthetase (n-C14:0) | 1,2-ditetradecanoyl-sn-glycerol 3-phosphate + CTP <-> PPi + H+ + CDP-1,2-ditetradecanoylglycerol | cytosol | 2.7.7.41 | - | -
rna_rxn: RNA transcription | 0.5 CTP + 0.5 UTP + 2 ATP + 0.5 GTP + H2O -> RNA transcription + 2 ADP + 2 Phosphate + PPi | cytosol | - | - | -
rxn18910_c: Sodium Pump | H2O [extracellular] + ATP [cytosol] + 2 K+ [extracellular] + 3 Na+ [extracellular] <-> ADP [cytosol] + Phosphate [cytosol] + H+ [cytosol] + 2 K+ [cytosol] + 3 Na+ [cytosol] | several | 3.6.3.9, 7.2.2.l | - | -
rxn09063_c: Phosphatidate phosphatase (n-C14:0) | H2O + 1,2-ditetradecanoyl-sn-glycerol 3-phosphate <-> Phosphate + H+ + 1,2-Diacyl-sn-glycerol ditetradecanoyl | cytosol | 3.1.3.4 | - | -
rxn10281_c: myristoyl-UDP-glucosyltransferase (monoglucosyl) | 1,2-Diacyl-sn-glycerol ditetradecanoyl + UDP-glucose <-> UDP + Monoglucosyl-1,2 dimyristoylglycerol | cytosol | - | - | -
rxn10272_c: myristoyl-UDP-glucosyltransferase (diglucosyl) | UDP-glucose + Monoglucosyl-1,2 dimyristoylglycerol <-> UDP + Diglucosyl-1,2 dimyristoylglycerol | cytosol | - | - | -
rxn34705_c: Acetyl-Coa Carboxylase (Biotin-Dependent) | Carboxybiotin-carboxyl-carrier protein + Acetyl-CoA <-> Holo-[carboxylase] + Malonyl-CoA | cytosol | 6.4.1.2 | sar:SAR1778 or suh:SAMSHR1132_15510 | -
rxn10030_c: b-ketoacyl synthetase (n-C18:1) | 15 NADPH + Acetyl-CoA + 22 H+ + 8 Malonyl-CoA <-> 7 H2O + 15 NADP + 9 CoA + 8 CO2 + octadecenoate | cytosol | - | - | -
rxn10643_c: Fatty acid oxidation (octadecenoate) | octadecenoate + 8 H2O + ATP + 8 NAD + 9 CoA + 7 FAD <-> 8 NADH + PPi + AMP + 9 Acetyl-CoA + 9 H+ + 7 FADH2 | cytosol | - | - | -
rxn15875_c: acetyl-CoA:phosphinothricin N-acetyltransferase | L-2-Amino-4-(hydroxymethylphosphinyl)butanoate + Acetyl-CoA <-> N-Acetylphinothricin + CoA + H+ | cytosol | 2.3.1.183 | mmw:Mmwyl1_0493 | -
rxn10105_c: Fatty acid oxidation (tetradecanoate) | 6 NADH + PPi + AMP + 7 Acetyl-CoA + 7 H+ + 6 FADH2 -> 6 H2O + ATP + 6 NAD + 7 CoA + 6 FAD + Myristic acid | cytosol | - | - | -
rxn10106_c: Fatty acid oxidation (octadecanoate) | 8 NADH + PPi + AMP + 9 Acetyl-CoA + 9 H+ + 8 FADH2 -> ocdca + 8 H2O + ATP + 8 NAD + 9 CoA + 8 FAD | cytosol | - | - | -
rxn10104_c: Fatty acid oxidation (n-C16:0) | 7 NADH + PPi + AMP + 8 Acetyl-CoA + 8 H+ + 7 FADH2 -> 7 H2O + ATP + 7 NAD + 8 CoA + 7 FAD + Palmitate | cytosol | - | - | -
cofactor_rxn: Cofactor Pool | 0.005 Mn2+ + 0.005 K+ + 0.005 BIOT + 0.005 PAN + 0.005 Pyridoxol + 0.005 Folate + 0.005 Nicotinamide + 0.005 ABEE + 0.005 Riboflavin + 0.005 Thiamin + 0.005 Co2+ + 0.005 Mg + 0.005 Na+ + 0.005 Ca2+ + 0.005 Fe2+ + 0.005 Cl- + 0.005 Acetyl-CoA + 0.0005 CoA + 0.0005 FAD + 0.005 NAD + 0.005 NADH + 0.005 NADP + 0.005 NADPH + 0.005 ATP + 0.005 ADP + 0.5 Phosphate + 0.005 PPi + 0.005 GTP + 0.005 GDP -> Cofactor Pool | cytosol | - | - | -
rxn34708_c: biotin carboxylase | ATP + H2CO3 + Holo-[carboxylase] <-> ADP + Phosphate + H+ + Carboxybiotin-carboxyl-carrier protein | cytosol | 6.3.4.14 | suh:SAMSHR1132_13670 or suh:SAMSHR1132_14430 | -
rxn08224_c: cardiolipin hydrolase (periplasm, n-C18:0) | cardiolipin tetraoctadecanoyl + H2O <-> 1,2-dioctadecanoyl-sn-glycerol 3-phosphate + Phosphatidylglycerol dioctadecanoyl | cytosol | - | - | -
rxn08231_c: cardiolipin synthase (periplasmic, n-C18:0) | 2 Phosphatidylglycerol dioctadecanoyl <-> Glycerol + cardiolipin tetraoctadecanoyl | cytosol | - | - | -

Genes: sar:SAR1778, suh:SAMSHR1132_15510, sau:SA0162, suh:SAMSHR1132_17650, suh:SAMSHR1132_19450, suh:SAMSHR1132_12970, dak:DaAHT2_2074, suh:SAMSHR1132_13670, suh:SAMSHR1132_14430, pmz:HMPREF0659_A5818, metg:HT051_00430, suh:SAMSHR1132_18620, suh:SAMSHR1132_14580, emt:CPZ25_011810, hmc:HYPMC_1121, caby:Cabys_1654, amyt:AMYT_0573, gtl:EP073_00665, mhor:MSHOH_2111, cad:Curi_c28900, tjr:TherJR_1765, hmr:Hipma_0333, sau:SA2008, suh:SAMSHR1132_18760, suh:SAMSHR1132_18770, suh:SAMSHR1132_21930, suh:SAMSHR1132_24220, suh:SAMSHR1132_11790, rsa:RSal33209_0845, suh:SAMSHR1132_01120, sau:SA1940, suh:SAMSHR1132_09080, sau:SA0910, suh:SAMSHR1132_09090, sau:SA0911, suh:SAMSHR1132_11330, suh:SAMSHR1132_11320, cdj:BFC22_03470, bcy:Bcer98_3449, lmo:lmo2558, suh:SAMSHR1132_14680, dca:Desca_0532, tpz:Tph_c18470, dfg:B0537_14065, gfe:Gferi_06120, sesp:BN6_39490, pfla:Pflav_073950, eth:CK496_01930, suh:SAMSHR1132_04570, suh:SAMSHR1132_09400, suh:SAMSHR1132_09410, asx:CDL62_16790, bba:Bd2906, vrm:44547418_01833, aay:WYH_02791, tmo:TMO_c0137, swa:A284_10550, pdh:B9T62_06150, psf:PSE_3210, suh:SAMSHR1132_14750, psc:A458_10820, suh:SAMSHR1132_07340, sar:SAR1870, nid:NPIRD3C_0021, dtm:BJL86_2650, puv:PUV_23990, baco:OXB_0094, suh:SAMSHR1132_01040, suh:SAMSHR1132_01360, lps:LPST_C2373, sma:SAVERM_1849, suu:M013TW_2167, gar:AOZ07_04790, sac:SACOL2395, sux:SAEMRSA15_22950, suh:SAMSHR1132_22220, mtu:Rv1736c, suh:SAMSHR1132_24360, btc:CT43_CH4777, suh:SAMSHR1132_08900, sac:SACOL0251, prd:F7984_04750, fes:HER31_17020, suh:SAMSHR1132_08580, llm:llmg_2331, kst:KSMBR1_2007, suh:SAMSHR1132_15540, aae:aq_1630, dat:HRM2_10850, suh:SAMSHR1132_13590, sau:SA0946, suh:SAMSHR1132_12450, gur:Gura_3828, aoz:HUE56_19560, bju:BJ6T_83700, pmob:HG718_01310, mfol:DXT68_14260, suz:MS7_0195, vei:Veis_0353, lagg:B0E33_10030, this:HZT40_01845, saa:SAUSA300_2611, suj:SAA6159_02458, suj:SAA6159_02457, suh:SAMSHR1132_13580, suh:SAMSHR1132_13570, sta:STHERM_c19760, cyc:PCC7424_2942, dfs:HGD76_03640, mmw:Mmwyl1_0493, rhj:HZY79_12550, suh:SAMSHR1132_03320, reh:H16_B1699, efa:EF0111, suh:SAMSHR1132_11940, sau:SA0785, cbf:CLI_2250, suh:SAMSHR1132_13440, pbor:BSF38_00473, bfs:BF9343_2695, suh:SAMSHR1132_13560, ebw:BWG_0239